Biotin biosynthesis in Salipaludibacillus aurantiacus

Class: Cofactor biosynthesis. Proteins placed by automatic annotation (unreviewed entries).

Member: 8-amino-7-oxononanoate synthase (EC 2.3.1.47). Genes: SAMN05518684_102188 (A0A1H9QFF5)
  6-carboxyhexanoyl-[ACP] + L-alanine + H(+) = (8S)-8-amino-7-oxononanoate + holo-[ACP] + CO2 [RHEA:42288]
